Glycerophospholipid metabolism in Streptomyces afghaniensis 772

Class: Membrane lipid metabolism. Proteins placed by automatic annotation (unreviewed entries).

Member: glycerol-3-phosphate dehydrogenase [NAD(P)(+)] (EC 1.1.1.94); glycerol-3-phosphate dehydrogenase (NAD(+)) (EC 1.1.1.8). Genes: gpsA (STAFG_1046, S4MQS1)
  sn-glycerol 3-phosphate + NAD(+) = dihydroxyacetone phosphate + NADH + H(+) [RHEA:11092]
  sn-glycerol 3-phosphate + NADP(+) = dihydroxyacetone phosphate + NADPH + H(+) [RHEA:11096]
